Ribosome - Candidatus Methylopumilus planktonicus
KEGG pathway mbat03010
Organism: Candidatus Methylopumilus planktonicus (Prokaryotes > Bacteria > Betaproteobacteria > Methylopumilus)
Derived from the reference map by orthology, which does not show that the pathway is active here.
Class: Genetic Information Processing > Translation

Genes
  BN1208_16s_rRNA_1: ribosomal RNA 16S ribosomal RNA [K01977]
  BN1208_23s_rRNA_1: ribosomal RNA 23S ribosomal RNA [K01980]
  BN1208_5s_rRNA_1: ribosomal RNA 5S ribosomal RNA [K01985]
  rpsA (BN1208_0657): 30S ribosomal subunit protein S1 [K02945]
  rpsB (BN1208_0763): 30S ribosomal subunit protein S2 [K02967]
  rpsC (BN1208_0218): 30S ribosomal subunit protein S3 [K02982]
  rpsD (BN1208_0236): 30S ribosomal protein S4 [K02986]
  rpsE (BN1208_0229): 30S ribosomal protein S5 [K02988]
  rpsF (BN1208_0747): 30S ribosomal subunit protein S6 [K02990]
  rpsG (BN1208_0207): 30S ribosomal protein S7 [K02992]
  rpsH (BN1208_0226): 30S ribosomal subunit protein S8 [K02994]
  rpsI (BN1208_0054): 30S ribosomal protein S9 [K02996]
  rpsJ (BN1208_0211): 30S ribosomal protein S10 [K02946]
  rpsK (BN1208_0235): 30S ribosomal protein S11 [K02948]
  rpsL (BN1208_0206): 30S ribosomal protein S12 [K02950]
  rpsM (BN1208_0234): 30S ribosomal protein S13 [K02952]
  rpsN (BN1208_0225): 30S ribosomal protein S14 [K02954]
  rpsO (BN1208_0067): 30S ribosomal protein S15 [K02956]
  rpsP (BN1208_1246): 30S ribosomal protein S16 [K02959]
  rpsQ (BN1208_0221): 30S ribosomal subunit protein S17 [K02961]
  rpsR (BN1208_0749): 30S ribosomal protein S18 [K02963]
  rpsS (BN1208_0216): 30S ribosomal protein S19 [K02965]
  rpsT (BN1208_0327): 30S ribosomal subunit protein S20 [K02968]
  rpsU (BN1208_1238): 30S ribosomal protein S21 [K02970]
  rplA (BN1208_0201): 50S ribosomal subunit protein L1 [K02863]
  rplB (BN1208_0215): 50S ribosomal protein L2 [K02886]
  rplC (BN1208_0212): 50S ribosomal subunit protein L3 [K02906]
  rplD (BN1208_0213): 50S ribosomal subunit protein L4 [K02926]
  rplE (BN1208_0224): 50S ribosomal protein L5 [K02931]
  rplF (BN1208_0227): 50S ribosomal subunit protein L6 [K02933]
  rplI (BN1208_0750): 50S ribosomal subunit protein L9 [K02939]
  rplJ (BN1208_0202): 50S ribosomal subunit protein L10 [K02864]
  rplK (BN1208_0200): 50S ribosomal protein L11 [K02867]
  rplL (BN1208_0203): 50S ribosomal protein L7/L12 [K02935]
  rplM (BN1208_0053): 50S ribosomal protein L13 [K02871]
  rplN (BN1208_0222): 50S ribosomal protein L14 [K02874]
  rplO (BN1208_0231): 50S ribosomal subunit protein L15 [K02876]
  rplP (BN1208_0219): 50S ribosomal protein L16 [K02878]
  rplQ (BN1208_0238): 50S ribosomal protein L17 [K02879]
  rplR (BN1208_0228): 50S ribosomal subunit protein L18 [K02881]
  rplS (BN1208_1243): 50S ribosomal protein L19 [K02884]
  rplT (BN1208_0479): 50S ribosomal protein L20, also posttranslational autoregulator [K02887]
  rplU (BN1208_0321): 50S ribosomal subunit protein L21 [K02888]
  rplV (BN1208_0217): 50S ribosomal protein L22 [K02890]
  rplW (BN1208_0214): 50S ribosomal subunit protein L23 [K02892]
  rplX (BN1208_0223): 50S ribosomal subunit protein L24 [K02895]
  rplY (BN1208_1080): 50S ribosomal protein L25 [K02897]
  rpmA (BN1208_0322): 50S ribosomal protein L27 [K02899]
  rpmB (BN1208_0240): 50S ribosomal protein L28 [K02902]
  rpmC (BN1208_0220): 50S ribosomal subunit protein L29 [K02904]
  rpmD (BN1208_0230): 50S ribosomal subunit protein L30 [K02907]
  rpmE (BN1208_1188): 50S ribosomal subunit protein L31 [K02909]
  rpmF (BN1208_0783): 50S ribosomal subunit protein L32 [K02911]
  rpmG (BN1208_0239): 50S ribosomal protein L33 [K02913]
  rpmH (BN1208_1407): 50S ribosomal protein L34 [K02914]
  rpmI (BN1208_0478): 50S ribosomal subunit protein L35 [K02916]
